# Naphthalene degradation - Leuconostoc gasicomitatum
KEGG pathway lgs00626
Organism: Leuconostoc gasicomitatum (Prokaryotes > Bacteria > Bacilli > Leuconostoc)
The steps and any description are KEGG's general ones. This genome's genes are matched to them by orthology.
Class: Metabolism > Xenobiotics biodegradation and metabolism

Reactions:
- 1-Hydroxymethylnaphthalene => 1-Naphthaldehyde. 1-Hydroxymethylnaphthalene + NAD+ <=> 1-Naphthaldehyde + NADH + H+ (R06917, EC 1.1.1.1). Catalysed by acetaldehyde dehydrogenase / alcohol dehydrogenase: adhE (LEGAS_0220); alcohol dehydrogenase, propanol-preferring: adhA (LEGAS_0286).
- (2-Naphthyl)methanol => 2-Naphthaldehyde. (2-Naphthyl)methanol + NAD+ <=> 2-Naphthaldehyde + NADH + H+ (R06927, EC 1.1.1.1). Catalysed by acetaldehyde dehydrogenase / alcohol dehydrogenase: adhE; alcohol dehydrogenase, propanol-preferring: adhA.
